Organism: Deinococcus arenae. Proteins placed by automatic annotation (unreviewed entries).

Member: acyl phosphate:glycerol-3-phosphate acyltransferase (EC 2.3.1.275). Genes: plsY1 (GCM10008956_16830, A0A8H9GQ02)
  an acyl phosphate + sn-glycerol 3-phosphate = a 1-acyl-sn-glycero-3-phosphate + phosphate [RHEA:34075]
Member: phosphate acyltransferase (EC 2.3.1.274). Genes: plsX (GCM10008956_22080, A0A8H9GQ37)
  a fatty acyl-[ACP] + phosphate = an acyl phosphate + holo-[ACP] [RHEA:42292]

Pathway: phospholipid metabolism (lipid metabolism) in Deinococcus arenae.
